GSMUA_Achr4G24910_001 targets (part 4 of 8)
Musa acuminata, PlantRegMap

Method: promoter scan with the factor's binding motif, no further support

Genes with the motif in their promoter, continued:
GSMUA_Achr3G28500_001, GSMUA_Achr3G28810_001, GSMUA_Achr3G28860_001, GSMUA_Achr3G28970_001, GSMUA_Achr3G29060_001, GSMUA_Achr3G29100_001, GSMUA_Achr3G29120_001, GSMUA_Achr3G29170_001, GSMUA_Achr3G29390_001, GSMUA_Achr3G29400_001, GSMUA_Achr3G29430_001, GSMUA_Achr3G29480_001, GSMUA_Achr3G29540_001, GSMUA_Achr3G29550_001, GSMUA_Achr3G29560_001, GSMUA_Achr3G29620_001, GSMUA_Achr3G29710_001, GSMUA_Achr3G29750_001, GSMUA_Achr3G29780_001, GSMUA_Achr3G29850_001, GSMUA_Achr3G29940_001, GSMUA_Achr3G29960_001, GSMUA_Achr3G29970_001, GSMUA_Achr3G29980_001, GSMUA_Achr3G29990_001,
GSMUA_Achr3G30030_001, GSMUA_Achr3G30080_001, GSMUA_Achr3G30090_001, GSMUA_Achr3G30120_001, GSMUA_Achr3G30170_001, GSMUA_Achr3G30210_001, GSMUA_Achr3G30220_001, GSMUA_Achr3G30260_001, GSMUA_Achr3G30280_001, GSMUA_Achr3G30310_001, GSMUA_Achr3G30370_001, GSMUA_Achr3G30390_001, GSMUA_Achr3G30430_001, GSMUA_Achr3G30440_001, GSMUA_Achr3G30460_001, GSMUA_Achr3G30470_001, GSMUA_Achr3G30520_001, GSMUA_Achr3G30620_001, GSMUA_Achr3G30630_001, GSMUA_Achr3G30680_001, GSMUA_Achr3G30690_001, GSMUA_Achr3G30712_001, GSMUA_Achr3G30800_001, GSMUA_Achr3G30840_001, GSMUA_Achr3G30930_001,
GSMUA_Achr3G30980_001, GSMUA_Achr3G30982_001, GSMUA_Achr3G31010_001, GSMUA_Achr3G31070_001, GSMUA_Achr3G31090_001, GSMUA_Achr3G31110_001, GSMUA_Achr3G31210_001, GSMUA_Achr3G31340_001, GSMUA_Achr3G31350_001, GSMUA_Achr3G31360_001, GSMUA_Achr3G31390_001, GSMUA_Achr3G31400_001, GSMUA_Achr3G31510_001, GSMUA_Achr3G31580_001, GSMUA_Achr3G31630_001, GSMUA_Achr3G31640_001, GSMUA_Achr3G31710_001, GSMUA_Achr3G31720_001, GSMUA_Achr3G31750_001, GSMUA_Achr3G31800_001, GSMUA_Achr3G31840_001, GSMUA_Achr3G31880_001, GSMUA_Achr3G31960_001, GSMUA_Achr3G31980_001, GSMUA_Achr3G32030_001,
GSMUA_Achr3G32100_001, GSMUA_Achr3G32110_001, GSMUA_Achr3G32130_001, GSMUA_Achr3G32140_001, GSMUA_Achr3G32190_001, GSMUA_Achr3G32260_001, GSMUA_Achr3G32320_001, GSMUA_Achr3G32330_001, GSMUA_Achr3G32350_001, GSMUA_Achr3G32400_001, GSMUA_Achr3G32410_001, GSMUA_Achr3G32450_001, GSMUA_Achr4G00010_001, GSMUA_Achr4G00060_001, GSMUA_Achr4G00070_001, GSMUA_Achr4G00150_001, GSMUA_Achr4G00210_001, GSMUA_Achr4G00220_001, GSMUA_Achr4G00240_001, GSMUA_Achr4G00270_001, GSMUA_Achr4G00280_001, GSMUA_Achr4G00290_001, GSMUA_Achr4G00360_001, GSMUA_Achr4G00370_001, GSMUA_Achr4G00410_001,
GSMUA_Achr4G00480_001, GSMUA_Achr4G00500_001, GSMUA_Achr4G00530_001, GSMUA_Achr4G00540_001, GSMUA_Achr4G00560_001, GSMUA_Achr4G00630_001, GSMUA_Achr4G00690_001, GSMUA_Achr4G00720_001, GSMUA_Achr4G00730_001, GSMUA_Achr4G00750_001, GSMUA_Achr4G00780_001, GSMUA_Achr4G00800_001, GSMUA_Achr4G00870_001, GSMUA_Achr4G00900_001, GSMUA_Achr4G00940_001, GSMUA_Achr4G01040_001, GSMUA_Achr4G01050_001, GSMUA_Achr4G01080_001, GSMUA_Achr4G01090_001, GSMUA_Achr4G01130_001, GSMUA_Achr4G01150_001, GSMUA_Achr4G01160_001, GSMUA_Achr4G01200_001, GSMUA_Achr4G01210_001, GSMUA_Achr4G01250_001,
GSMUA_Achr4G01260_001, GSMUA_Achr4G01270_001, GSMUA_Achr4G01310_001, GSMUA_Achr4G01330_001, GSMUA_Achr4G01340_001, GSMUA_Achr4G01350_001, GSMUA_Achr4G01360_001, GSMUA_Achr4G01370_001, GSMUA_Achr4G01380_001, GSMUA_Achr4G01390_001, GSMUA_Achr4G01430_001, GSMUA_Achr4G01460_001, GSMUA_Achr4G01470_001, GSMUA_Achr4G01540_001, GSMUA_Achr4G01560_001, GSMUA_Achr4G01580_001, GSMUA_Achr4G01790_001, GSMUA_Achr4G01920_001, GSMUA_Achr4G01930_001, GSMUA_Achr4G01950_001, GSMUA_Achr4G02030_001, GSMUA_Achr4G02100_001, GSMUA_Achr4G02130_001, GSMUA_Achr4G02150_001, GSMUA_Achr4G02160_001,
GSMUA_Achr4G02210_001, GSMUA_Achr4G02222_001, GSMUA_Achr4G02250_001, GSMUA_Achr4G02270_001, GSMUA_Achr4G02340_001, GSMUA_Achr4G02390_001, GSMUA_Achr4G02470_001, GSMUA_Achr4G02480_001, GSMUA_Achr4G02510_001, GSMUA_Achr4G02512_001, GSMUA_Achr4G02580_001, GSMUA_Achr4G02630_001, GSMUA_Achr4G02700_001, GSMUA_Achr4G02740_001, GSMUA_Achr4G02750_001, GSMUA_Achr4G02760_001, GSMUA_Achr4G02780_001, GSMUA_Achr4G02790_001, GSMUA_Achr4G02890_001, GSMUA_Achr4G03000_001, GSMUA_Achr4G03080_001, GSMUA_Achr4G03120_001, GSMUA_Achr4G03192_001, GSMUA_Achr4G03330_001, GSMUA_Achr4G03460_001,
GSMUA_Achr4G03500_001, GSMUA_Achr4G03530_001, GSMUA_Achr4G03570_001, GSMUA_Achr4G03610_001, GSMUA_Achr4G03620_001, GSMUA_Achr4G03680_001, GSMUA_Achr4G03700_001, GSMUA_Achr4G03780_001, GSMUA_Achr4G03810_001, GSMUA_Achr4G03850_001, GSMUA_Achr4G04010_001, GSMUA_Achr4G04070_001, GSMUA_Achr4G04120_001, GSMUA_Achr4G04140_001, GSMUA_Achr4G04270_001, GSMUA_Achr4G04290_001, GSMUA_Achr4G04330_001, GSMUA_Achr4G04340_001, GSMUA_Achr4G04350_001, GSMUA_Achr4G04380_001, GSMUA_Achr4G04480_001, GSMUA_Achr4G04490_001, GSMUA_Achr4G04510_001, GSMUA_Achr4G04530_001, GSMUA_Achr4G04570_001,
GSMUA_Achr4G04580_001, GSMUA_Achr4G04590_001, GSMUA_Achr4G04610_001, GSMUA_Achr4G04620_001, GSMUA_Achr4G04650_001, GSMUA_Achr4G04680_001, GSMUA_Achr4G04710_001, GSMUA_Achr4G04720_001, GSMUA_Achr4G04732_001, GSMUA_Achr4G04740_001, GSMUA_Achr4G04770_001, GSMUA_Achr4G04840_001, GSMUA_Achr4G04850_001, GSMUA_Achr4G04860_001, GSMUA_Achr4G04900_001, GSMUA_Achr4G04920_001, GSMUA_Achr4G04930_001, GSMUA_Achr4G04940_001, GSMUA_Achr4G04980_001, GSMUA_Achr4G04990_001, GSMUA_Achr4G05060_001, GSMUA_Achr4G05110_001, GSMUA_Achr4G05160_001, GSMUA_Achr4G05180_001, GSMUA_Achr4G05200_001,
GSMUA_Achr4G05210_001, GSMUA_Achr4G05230_001, GSMUA_Achr4G05240_001, GSMUA_Achr4G05250_001, GSMUA_Achr4G05310_001, GSMUA_Achr4G05480_001, GSMUA_Achr4G05510_001, GSMUA_Achr4G05530_001, GSMUA_Achr4G05540_001, GSMUA_Achr4G05560_001, GSMUA_Achr4G05600_001, GSMUA_Achr4G05710_001, GSMUA_Achr4G05730_001, GSMUA_Achr4G05750_001, GSMUA_Achr4G05850_001, GSMUA_Achr4G05870_001, GSMUA_Achr4G05890_001, GSMUA_Achr4G05940_001, GSMUA_Achr4G05990_001, GSMUA_Achr4G06100_001, GSMUA_Achr4G06130_001, GSMUA_Achr4G06180_001, GSMUA_Achr4G06200_001, GSMUA_Achr4G06260_001, GSMUA_Achr4G06300_001,
GSMUA_Achr4G06350_001, GSMUA_Achr4G06380_001, GSMUA_Achr4G06400_001, GSMUA_Achr4G06410_001, GSMUA_Achr4G06440_001, GSMUA_Achr4G06460_001, GSMUA_Achr4G06480_001, GSMUA_Achr4G06510_001, GSMUA_Achr4G06530_001, GSMUA_Achr4G06580_001, GSMUA_Achr4G06610_001, GSMUA_Achr4G06640_001, GSMUA_Achr4G06650_001, GSMUA_Achr4G06720_001, GSMUA_Achr4G06770_001, GSMUA_Achr4G06800_001, GSMUA_Achr4G06810_001, GSMUA_Achr4G06830_001, GSMUA_Achr4G06870_001, GSMUA_Achr4G06950_001, GSMUA_Achr4G07030_001, GSMUA_Achr4G07040_001, GSMUA_Achr4G07140_001, GSMUA_Achr4G07190_001, GSMUA_Achr4G07200_001,
GSMUA_Achr4G07210_001, GSMUA_Achr4G07260_001, GSMUA_Achr4G07390_001, GSMUA_Achr4G07420_001, GSMUA_Achr4G07430_001, GSMUA_Achr4G07440_001, GSMUA_Achr4G07540_001, GSMUA_Achr4G07570_001, GSMUA_Achr4G07580_001, GSMUA_Achr4G07720_001, GSMUA_Achr4G07850_001, GSMUA_Achr4G07860_001, GSMUA_Achr4G07870_001, GSMUA_Achr4G07960_001, GSMUA_Achr4G07990_001, GSMUA_Achr4G08020_001, GSMUA_Achr4G08030_001, GSMUA_Achr4G08040_001, GSMUA_Achr4G08060_001, GSMUA_Achr4G08170_001, GSMUA_Achr4G08200_001, GSMUA_Achr4G08230_001, GSMUA_Achr4G08250_001, GSMUA_Achr4G08280_001, GSMUA_Achr4G08290_001,
GSMUA_Achr4G08300_001, GSMUA_Achr4G08392_001, GSMUA_Achr4G08412_001, GSMUA_Achr4G08440_001, GSMUA_Achr4G08450_001, GSMUA_Achr4G08480_001, GSMUA_Achr4G08520_001, GSMUA_Achr4G08560_001, GSMUA_Achr4G08580_001, GSMUA_Achr4G08630_001, GSMUA_Achr4G08730_001, GSMUA_Achr4G08760_001, GSMUA_Achr4G08810_001, GSMUA_Achr4G08820_001, GSMUA_Achr4G08852_001, GSMUA_Achr4G08870_001, GSMUA_Achr4G08900_001, GSMUA_Achr4G08920_001, GSMUA_Achr4G08940_001, GSMUA_Achr4G08980_001, GSMUA_Achr4G09010_001, GSMUA_Achr4G09040_001, GSMUA_Achr4G09050_001, GSMUA_Achr4G09170_001, GSMUA_Achr4G09190_001,
GSMUA_Achr4G09240_001, GSMUA_Achr4G09300_001, GSMUA_Achr4G09410_001, GSMUA_Achr4G09420_001, GSMUA_Achr4G09430_001, GSMUA_Achr4G09440_001, GSMUA_Achr4G09460_001, GSMUA_Achr4G09490_001, GSMUA_Achr4G09500_001, GSMUA_Achr4G09510_001, GSMUA_Achr4G09590_001, GSMUA_Achr4G09600_001, GSMUA_Achr4G09620_001, GSMUA_Achr4G09690_001, GSMUA_Achr4G09710_001, GSMUA_Achr4G09720_001, GSMUA_Achr4G09760_001, GSMUA_Achr4G09770_001, GSMUA_Achr4G09880_001, GSMUA_Achr4G09890_001, GSMUA_Achr4G09900_001, GSMUA_Achr4G09910_001, GSMUA_Achr4G09940_001, GSMUA_Achr4G09980_001, GSMUA_Achr4G10020_001,
GSMUA_Achr4G10030_001, GSMUA_Achr4G10040_001, GSMUA_Achr4G10060_001, GSMUA_Achr4G10080_001, GSMUA_Achr4G10210_001, GSMUA_Achr4G10310_001, GSMUA_Achr4G10320_001, GSMUA_Achr4G10340_001, GSMUA_Achr4G10440_001, GSMUA_Achr4G10460_001, GSMUA_Achr4G10540_001, GSMUA_Achr4G10590_001, GSMUA_Achr4G10600_001, GSMUA_Achr4G10640_001, GSMUA_Achr4G10652_001, GSMUA_Achr4G10680_001, GSMUA_Achr4G10730_001, GSMUA_Achr4G10770_001, GSMUA_Achr4G10800_001, GSMUA_Achr4G10870_001, GSMUA_Achr4G10950_001, GSMUA_Achr4G11130_001, GSMUA_Achr4G11150_001, GSMUA_Achr4G11240_001, GSMUA_Achr4G11250_001,
GSMUA_Achr4G11310_001, GSMUA_Achr4G11320_001, GSMUA_Achr4G11330_001, GSMUA_Achr4G11440_001, GSMUA_Achr4G11510_001, GSMUA_Achr4G11530_001, GSMUA_Achr4G11550_001, GSMUA_Achr4G11560_001, GSMUA_Achr4G11670_001, GSMUA_Achr4G11690_001, GSMUA_Achr4G11710_001, GSMUA_Achr4G11750_001, GSMUA_Achr4G11760_001, GSMUA_Achr4G11780_001, GSMUA_Achr4G11810_001, GSMUA_Achr4G11820_001, GSMUA_Achr4G11850_001, GSMUA_Achr4G11900_001, GSMUA_Achr4G11930_001, GSMUA_Achr4G11950_001, GSMUA_Achr4G11970_001, GSMUA_Achr4G11980_001, GSMUA_Achr4G12000_001, GSMUA_Achr4G12030_001, GSMUA_Achr4G12040_001,
GSMUA_Achr4G12050_001, GSMUA_Achr4G12110_001, GSMUA_Achr4G12120_001, GSMUA_Achr4G12130_001, GSMUA_Achr4G12180_001, GSMUA_Achr4G12200_001, GSMUA_Achr4G12210_001, GSMUA_Achr4G12250_001, GSMUA_Achr4G12280_001, GSMUA_Achr4G12320_001, GSMUA_Achr4G12430_001, GSMUA_Achr4G12500_001, GSMUA_Achr4G12520_001, GSMUA_Achr4G12580_001, GSMUA_Achr4G12650_001, GSMUA_Achr4G12670_001, GSMUA_Achr4G12710_001, GSMUA_Achr4G12720_001, GSMUA_Achr4G12750_001, GSMUA_Achr4G12840_001, GSMUA_Achr4G12850_001, GSMUA_Achr4G12880_001, GSMUA_Achr4G12900_001, GSMUA_Achr4G12910_001, GSMUA_Achr4G12950_001,
GSMUA_Achr4G12980_001, GSMUA_Achr4G13080_001, GSMUA_Achr4G13090_001, GSMUA_Achr4G13110_001, GSMUA_Achr4G13130_001, GSMUA_Achr4G13160_001, GSMUA_Achr4G13170_001, GSMUA_Achr4G13230_001, GSMUA_Achr4G13240_001, GSMUA_Achr4G13270_001, GSMUA_Achr4G13280_001, GSMUA_Achr4G13360_001, GSMUA_Achr4G13370_001, GSMUA_Achr4G13410_001, GSMUA_Achr4G13420_001, GSMUA_Achr4G13440_001, GSMUA_Achr4G13450_001, GSMUA_Achr4G13510_001, GSMUA_Achr4G13530_001, GSMUA_Achr4G13540_001, GSMUA_Achr4G13542_001, GSMUA_Achr4G13600_001, GSMUA_Achr4G13630_001, GSMUA_Achr4G13650_001, GSMUA_Achr4G13680_001,
GSMUA_Achr4G13760_001, GSMUA_Achr4G13790_001, GSMUA_Achr4G13810_001, GSMUA_Achr4G13900_001, GSMUA_Achr4G13910_001, GSMUA_Achr4G13940_001, GSMUA_Achr4G13950_001, GSMUA_Achr4G13960_001, GSMUA_Achr4G13990_001, GSMUA_Achr4G14030_001, GSMUA_Achr4G14040_001, GSMUA_Achr4G14080_001, GSMUA_Achr4G14160_001, GSMUA_Achr4G14170_001, GSMUA_Achr4G14220_001, GSMUA_Achr4G14270_001, GSMUA_Achr4G14340_001, GSMUA_Achr4G14360_001, GSMUA_Achr4G14370_001, GSMUA_Achr4G14410_001, GSMUA_Achr4G14470_001, GSMUA_Achr4G14560_001, GSMUA_Achr4G14600_001, GSMUA_Achr4G14640_001, GSMUA_Achr4G14660_001,
GSMUA_Achr4G14670_001, GSMUA_Achr4G14760_001, GSMUA_Achr4G14830_001, GSMUA_Achr4G14910_001, GSMUA_Achr4G14920_001, GSMUA_Achr4G14940_001, GSMUA_Achr4G15010_001, GSMUA_Achr4G15020_001, GSMUA_Achr4G15040_001, GSMUA_Achr4G15140_001, GSMUA_Achr4G15200_001, GSMUA_Achr4G15210_001, GSMUA_Achr4G15230_001, GSMUA_Achr4G15240_001, GSMUA_Achr4G15270_001, GSMUA_Achr4G15280_001, GSMUA_Achr4G15360_001, GSMUA_Achr4G15540_001, GSMUA_Achr4G15560_001, GSMUA_Achr4G15590_001, GSMUA_Achr4G15600_001, GSMUA_Achr4G15602_001, GSMUA_Achr4G15660_001, GSMUA_Achr4G15670_001, GSMUA_Achr4G15700_001,
GSMUA_Achr4G15730_001, GSMUA_Achr4G15760_001, GSMUA_Achr4G15860_001, GSMUA_Achr4G15900_001, GSMUA_Achr4G15940_001, GSMUA_Achr4G15970_001, GSMUA_Achr4G15990_001, GSMUA_Achr4G16070_001, GSMUA_Achr4G16120_001, GSMUA_Achr4G16130_001, GSMUA_Achr4G16160_001, GSMUA_Achr4G16200_001, GSMUA_Achr4G16310_001, GSMUA_Achr4G16400_001, GSMUA_Achr4G16450_001, GSMUA_Achr4G16460_001, GSMUA_Achr4G16500_001, GSMUA_Achr4G16670_001, GSMUA_Achr4G16680_001, GSMUA_Achr4G16690_001, GSMUA_Achr4G16770_001, GSMUA_Achr4G16860_001, GSMUA_Achr4G16870_001, GSMUA_Achr4G16900_001, GSMUA_Achr4G16920_001,
GSMUA_Achr4G16940_001, GSMUA_Achr4G16990_001, GSMUA_Achr4G17010_001, GSMUA_Achr4G17050_001, GSMUA_Achr4G17150_001, GSMUA_Achr4G17160_001, GSMUA_Achr4G17220_001, GSMUA_Achr4G17230_001, GSMUA_Achr4G17240_001, GSMUA_Achr4G17270_001, GSMUA_Achr4G17300_001, GSMUA_Achr4G17360_001, GSMUA_Achr4G17400_001, GSMUA_Achr4G17410_001, GSMUA_Achr4G17450_001, GSMUA_Achr4G17460_001, GSMUA_Achr4G17480_001, GSMUA_Achr4G17490_001, GSMUA_Achr4G17500_001, GSMUA_Achr4G17560_001, GSMUA_Achr4G17580_001, GSMUA_Achr4G17590_001, GSMUA_Achr4G17610_001, GSMUA_Achr4G17630_001, GSMUA_Achr4G17640_001,
GSMUA_Achr4G17720_001, GSMUA_Achr4G17780_001, GSMUA_Achr4G17800_001, GSMUA_Achr4G17830_001, GSMUA_Achr4G17840_001, GSMUA_Achr4G17890_001, GSMUA_Achr4G17900_001, GSMUA_Achr4G17940_001, GSMUA_Achr4G17960_001, GSMUA_Achr4G18000_001, GSMUA_Achr4G18030_001, GSMUA_Achr4G18040_001, GSMUA_Achr4G18060_001, GSMUA_Achr4G18130_001, GSMUA_Achr4G18140_001, GSMUA_Achr4G18170_001, GSMUA_Achr4G18180_001, GSMUA_Achr4G18200_001, GSMUA_Achr4G18240_001, GSMUA_Achr4G18270_001, GSMUA_Achr4G18410_001, GSMUA_Achr4G18450_001, GSMUA_Achr4G18590_001, GSMUA_Achr4G18600_001, GSMUA_Achr4G18650_001,
GSMUA_Achr4G18700_001, GSMUA_Achr4G18720_001, GSMUA_Achr4G18730_001, GSMUA_Achr4G18760_001, GSMUA_Achr4G18790_001, GSMUA_Achr4G18890_001, GSMUA_Achr4G18940_001, GSMUA_Achr4G18980_001, GSMUA_Achr4G18990_001, GSMUA_Achr4G19060_001, GSMUA_Achr4G19120_001, GSMUA_Achr4G19230_001, GSMUA_Achr4G19320_001, GSMUA_Achr4G19360_001, GSMUA_Achr4G19390_001, GSMUA_Achr4G19560_001, GSMUA_Achr4G19580_001, GSMUA_Achr4G19590_001, GSMUA_Achr4G19660_001, GSMUA_Achr4G19680_001, GSMUA_Achr4G19690_001, GSMUA_Achr4G19710_001, GSMUA_Achr4G19740_001, GSMUA_Achr4G19880_001, GSMUA_Achr4G19960_001,
GSMUA_Achr4G19990_001, GSMUA_Achr4G20020_001, GSMUA_Achr4G20040_001, GSMUA_Achr4G20050_001, GSMUA_Achr4G20100_001, GSMUA_Achr4G20130_001, GSMUA_Achr4G20280_001, GSMUA_Achr4G20290_001, GSMUA_Achr4G20310_001, GSMUA_Achr4G20313_001, GSMUA_Achr4G20314_001, GSMUA_Achr4G20400_001, GSMUA_Achr4G20430_001, GSMUA_Achr4G20432_001, GSMUA_Achr4G20440_001, GSMUA_Achr4G20450_001, GSMUA_Achr4G20460_001, GSMUA_Achr4G20550_001, GSMUA_Achr4G20590_001, GSMUA_Achr4G20650_001, GSMUA_Achr4G20740_001, GSMUA_Achr4G20750_001, GSMUA_Achr4G20770_001, GSMUA_Achr4G20830_001, GSMUA_Achr4G20890_001,
GSMUA_Achr4G20900_001, GSMUA_Achr4G20920_001, GSMUA_Achr4G20970_001, GSMUA_Achr4G20980_001, GSMUA_Achr4G21000_001, GSMUA_Achr4G21010_001, GSMUA_Achr4G21020_001, GSMUA_Achr4G21040_001, GSMUA_Achr4G21080_001, GSMUA_Achr4G21122_001, GSMUA_Achr4G21150_001, GSMUA_Achr4G21170_001, GSMUA_Achr4G21300_001, GSMUA_Achr4G21380_001, GSMUA_Achr4G21420_001, GSMUA_Achr4G21440_001, GSMUA_Achr4G21470_001, GSMUA_Achr4G21520_001, GSMUA_Achr4G21530_001, GSMUA_Achr4G21600_001, GSMUA_Achr4G21630_001, GSMUA_Achr4G21640_001, GSMUA_Achr4G21670_001, GSMUA_Achr4G21690_001, GSMUA_Achr4G21720_001,
GSMUA_Achr4G21760_001, GSMUA_Achr4G21810_001, GSMUA_Achr4G21830_001, GSMUA_Achr4G21850_001, GSMUA_Achr4G21910_001, GSMUA_Achr4G21920_001, GSMUA_Achr4G21940_001, GSMUA_Achr4G22120_001, GSMUA_Achr4G22130_001, GSMUA_Achr4G22170_001, GSMUA_Achr4G22180_001, GSMUA_Achr4G22230_001, GSMUA_Achr4G22290_001, GSMUA_Achr4G22300_001, GSMUA_Achr4G22310_001, GSMUA_Achr4G22320_001, GSMUA_Achr4G22390_001, GSMUA_Achr4G22440_001, GSMUA_Achr4G22550_001, GSMUA_Achr4G22580_001, GSMUA_Achr4G22630_001, GSMUA_Achr4G22660_001, GSMUA_Achr4G22710_001, GSMUA_Achr4G22750_001, GSMUA_Achr4G22820_001,
GSMUA_Achr4G22830_001, GSMUA_Achr4G22940_001, GSMUA_Achr4G22970_001, GSMUA_Achr4G22980_001, GSMUA_Achr4G23020_001, GSMUA_Achr4G23030_001, GSMUA_Achr4G23160_001, GSMUA_Achr4G23190_001, GSMUA_Achr4G23250_001, GSMUA_Achr4G23290_001, GSMUA_Achr4G23300_001, GSMUA_Achr4G23480_001, GSMUA_Achr4G23490_001, GSMUA_Achr4G23520_001, GSMUA_Achr4G23540_001, GSMUA_Achr4G23650_001, GSMUA_Achr4G23690_001, GSMUA_Achr4G23770_001, GSMUA_Achr4G23780_001, GSMUA_Achr4G23790_001, GSMUA_Achr4G23810_001, GSMUA_Achr4G23820_001, GSMUA_Achr4G23840_001, GSMUA_Achr4G23890_001, GSMUA_Achr4G23930_001,
GSMUA_Achr4G23970_001, GSMUA_Achr4G24010_001, GSMUA_Achr4G24040_001, GSMUA_Achr4G24070_001, GSMUA_Achr4G24140_001, GSMUA_Achr4G24200_001, GSMUA_Achr4G24250_001, GSMUA_Achr4G24260_001, GSMUA_Achr4G24270_001, GSMUA_Achr4G24300_001, GSMUA_Achr4G24310_001, GSMUA_Achr4G24380_001, GSMUA_Achr4G24390_001, GSMUA_Achr4G24420_001, GSMUA_Achr4G24440_001, GSMUA_Achr4G24490_001, GSMUA_Achr4G24520_001, GSMUA_Achr4G24640_001, GSMUA_Achr4G24660_001, GSMUA_Achr4G24730_001, GSMUA_Achr4G24770_001, GSMUA_Achr4G24780_001, GSMUA_Achr4G24792_001, GSMUA_Achr4G24800_001, GSMUA_Achr4G24930_001,
GSMUA_Achr4G24960_001, GSMUA_Achr4G24970_001, GSMUA_Achr4G25050_001, GSMUA_Achr4G25120_001, GSMUA_Achr4G25200_001, GSMUA_Achr4G25213_001, GSMUA_Achr4G25220_001, GSMUA_Achr4G25230_001, GSMUA_Achr4G25240_001, GSMUA_Achr4G25250_001, GSMUA_Achr4G25270_001, GSMUA_Achr4G25390_001, GSMUA_Achr4G25420_001, GSMUA_Achr4G25430_001, GSMUA_Achr4G25470_001, GSMUA_Achr4G25480_001, GSMUA_Achr4G25500_001, GSMUA_Achr4G25520_001, GSMUA_Achr4G25540_001, GSMUA_Achr4G25570_001, GSMUA_Achr4G25610_001, GSMUA_Achr4G25700_001, GSMUA_Achr4G25770_001, GSMUA_Achr4G25780_001, GSMUA_Achr4G25782_001,
GSMUA_Achr4G25783_001, GSMUA_Achr4G25820_001, GSMUA_Achr4G25890_001, GSMUA_Achr4G25920_001, GSMUA_Achr4G25990_001, GSMUA_Achr4G26050_001, GSMUA_Achr4G26080_001, GSMUA_Achr4G26100_001, GSMUA_Achr4G26150_001, GSMUA_Achr4G26160_001, GSMUA_Achr4G26250_001, GSMUA_Achr4G26370_001, GSMUA_Achr4G26400_001, GSMUA_Achr4G26410_001, GSMUA_Achr4G26420_001, GSMUA_Achr4G26670_001, GSMUA_Achr4G26782_001, GSMUA_Achr4G26820_001, GSMUA_Achr4G26830_001, GSMUA_Achr4G26870_001, GSMUA_Achr4G26880_001, GSMUA_Achr4G26920_001, GSMUA_Achr4G26980_001, GSMUA_Achr4G26990_001, GSMUA_Achr4G27000_001,
GSMUA_Achr4G27010_001, GSMUA_Achr4G27070_001, GSMUA_Achr4G27123_001, GSMUA_Achr4G27140_001, GSMUA_Achr4G27160_001, GSMUA_Achr4G27180_001, GSMUA_Achr4G27190_001, GSMUA_Achr4G27280_001, GSMUA_Achr4G27300_001, GSMUA_Achr4G27310_001, GSMUA_Achr4G27330_001, GSMUA_Achr4G27350_001, GSMUA_Achr4G27400_001, GSMUA_Achr4G27410_001, GSMUA_Achr4G27420_001, GSMUA_Achr4G27460_001, GSMUA_Achr4G27490_001, GSMUA_Achr4G27570_001, GSMUA_Achr4G27620_001, GSMUA_Achr4G27730_001, GSMUA_Achr4G27850_001, GSMUA_Achr4G27870_001, GSMUA_Achr4G27880_001, GSMUA_Achr4G27920_001, GSMUA_Achr4G27930_001,
GSMUA_Achr4G27940_001, GSMUA_Achr4G27980_001, GSMUA_Achr4G28040_001, GSMUA_Achr4G28060_001, GSMUA_Achr4G28150_001, GSMUA_Achr4G28210_001, GSMUA_Achr4G28230_001, GSMUA_Achr4G28240_001, GSMUA_Achr4G28250_001, GSMUA_Achr4G28270_001, GSMUA_Achr4G28280_001, GSMUA_Achr4G28310_001, GSMUA_Achr4G28320_001, GSMUA_Achr4G28360_001, GSMUA_Achr4G28430_001, GSMUA_Achr4G28440_001, GSMUA_Achr4G28452_001, GSMUA_Achr4G28453_001, GSMUA_Achr4G28480_001, GSMUA_Achr4G28510_001, GSMUA_Achr4G28520_001, GSMUA_Achr4G28530_001, GSMUA_Achr4G28550_001, GSMUA_Achr4G28560_001, GSMUA_Achr4G28590_001,
GSMUA_Achr4G28610_001, GSMUA_Achr4G28690_001, GSMUA_Achr4G28760_001, GSMUA_Achr4G28780_001, GSMUA_Achr4G28810_001, GSMUA_Achr4G28820_001, GSMUA_Achr4G28850_001, GSMUA_Achr4G28860_001, GSMUA_Achr4G28900_001, GSMUA_Achr4G28910_001, GSMUA_Achr4G28930_001, GSMUA_Achr4G28950_001, GSMUA_Achr4G29000_001, GSMUA_Achr4G29020_001, GSMUA_Achr4G29030_001, GSMUA_Achr4G29040_001, GSMUA_Achr4G29100_001, GSMUA_Achr4G29160_001, GSMUA_Achr4G29190_001, GSMUA_Achr4G29200_001, GSMUA_Achr4G29280_001, GSMUA_Achr4G29290_001, GSMUA_Achr4G29330_001, GSMUA_Achr4G29340_001, GSMUA_Achr4G29400_001,
GSMUA_Achr4G29420_001, GSMUA_Achr4G29440_001, GSMUA_Achr4G29450_001, GSMUA_Achr4G29473_001, GSMUA_Achr4G29490_001, GSMUA_Achr4G29590_001, GSMUA_Achr4G29600_001, GSMUA_Achr4G29610_001, GSMUA_Achr4G29650_001, GSMUA_Achr4G29670_001, GSMUA_Achr4G29730_001, GSMUA_Achr4G29780_001, GSMUA_Achr4G29800_001, GSMUA_Achr4G29830_001, GSMUA_Achr4G29870_001, GSMUA_Achr4G29880_001, GSMUA_Achr4G29970_001, GSMUA_Achr4G29980_001, GSMUA_Achr4G29990_001, GSMUA_Achr4G30000_001, GSMUA_Achr4G30050_001, GSMUA_Achr4G30080_001, GSMUA_Achr4G30100_001, GSMUA_Achr4G30110_001, GSMUA_Achr4G30120_001,
GSMUA_Achr4G30140_001, GSMUA_Achr4G30170_001, GSMUA_Achr4G30210_001, GSMUA_Achr4G30270_001, GSMUA_Achr4G30340_001, GSMUA_Achr4G30380_001, GSMUA_Achr4G30470_001, GSMUA_Achr4G30510_001, GSMUA_Achr4G30540_001, GSMUA_Achr4G30560_001, GSMUA_Achr4G30570_001, GSMUA_Achr4G30590_001, GSMUA_Achr4G30610_001, GSMUA_Achr4G30690_001, GSMUA_Achr4G30730_001, GSMUA_Achr4G30860_001, GSMUA_Achr4G30880_001, GSMUA_Achr4G30970_001, GSMUA_Achr4G31080_001, GSMUA_Achr4G31122_001, GSMUA_Achr4G31130_001, GSMUA_Achr4G31140_001, GSMUA_Achr4G31220_001, GSMUA_Achr4G31240_001, GSMUA_Achr4G31310_001,
GSMUA_Achr4G31330_001, GSMUA_Achr4G31380_001, GSMUA_Achr4G31460_001, GSMUA_Achr4G31480_001, GSMUA_Achr4G31500_001, GSMUA_Achr4G31520_001, GSMUA_Achr4G31540_001, GSMUA_Achr4G31670_001, GSMUA_Achr4G31680_001, GSMUA_Achr4G31760_001, GSMUA_Achr4G31770_001, GSMUA_Achr4G31800_001, GSMUA_Achr4G31890_001, GSMUA_Achr4G31930_001, GSMUA_Achr4G32000_001, GSMUA_Achr4G32010_001, GSMUA_Achr4G32040_001, GSMUA_Achr4G32070_001, GSMUA_Achr4G32080_001, GSMUA_Achr4G32090_001, GSMUA_Achr4G32100_001, GSMUA_Achr4G32110_001, GSMUA_Achr4G32170_001, GSMUA_Achr4G32180_001, GSMUA_Achr4G32200_001,
GSMUA_Achr4G32230_001, GSMUA_Achr4G32270_001, GSMUA_Achr4G32320_001, GSMUA_Achr4G32330_001, GSMUA_Achr4G32360_001, GSMUA_Achr4G32370_001, GSMUA_Achr4G32400_001, GSMUA_Achr4G32440_001, GSMUA_Achr4G32460_001, GSMUA_Achr4G32530_001, GSMUA_Achr4G32550_001, GSMUA_Achr4G32560_001, GSMUA_Achr4G32570_001, GSMUA_Achr4G32590_001, GSMUA_Achr4G32592_001, GSMUA_Achr4G32620_001, GSMUA_Achr4G32630_001, GSMUA_Achr4G32650_001, GSMUA_Achr4G32700_001, GSMUA_Achr4G32750_001, GSMUA_Achr4G32760_001, GSMUA_Achr4G32780_001, GSMUA_Achr4G32790_001, GSMUA_Achr4G32830_001, GSMUA_Achr4G32880_001,
GSMUA_Achr4G32890_001, GSMUA_Achr4G32990_001, GSMUA_Achr4G33000_001, GSMUA_Achr4G33020_001, GSMUA_Achr4G33030_001, GSMUA_Achr4G33060_001, GSMUA_Achr4G33140_001, GSMUA_Achr4G33200_001, GSMUA_Achr4G33220_001, GSMUA_Achr4G33260_001, GSMUA_Achr4G33270_001, GSMUA_Achr4G33290_001, GSMUA_Achr4G33320_001, GSMUA_Achr4G33400_001, GSMUA_Achr4G33420_001, GSMUA_Achr4G33442_001, GSMUA_Achr4G33512_001, GSMUA_Achr4G33513_001, GSMUA_Achr4G33520_001, GSMUA_Achr4G33540_001, GSMUA_Achr4G33570_001, GSMUA_Achr4G33600_001, GSMUA_Achr4G33630_001, GSMUA_Achr5G00080_001, GSMUA_Achr5G00090_001,
GSMUA_Achr5G00170_001, GSMUA_Achr5G00200_001, GSMUA_Achr5G00230_001, GSMUA_Achr5G00260_001, GSMUA_Achr5G00270_001, GSMUA_Achr5G00290_001, GSMUA_Achr5G00330_001, GSMUA_Achr5G00340_001, GSMUA_Achr5G00440_001, GSMUA_Achr5G00500_001, GSMUA_Achr5G00510_001, GSMUA_Achr5G00530_001, GSMUA_Achr5G00540_001, GSMUA_Achr5G00560_001, GSMUA_Achr5G00570_001, GSMUA_Achr5G00590_001, GSMUA_Achr5G00640_001, GSMUA_Achr5G00650_001, GSMUA_Achr5G00740_001, GSMUA_Achr5G00780_001, GSMUA_Achr5G00860_001, GSMUA_Achr5G00950_001, GSMUA_Achr5G00990_001, GSMUA_Achr5G01010_001, GSMUA_Achr5G01020_001,
GSMUA_Achr5G01050_001, GSMUA_Achr5G01060_001, GSMUA_Achr5G01090_001, GSMUA_Achr5G01110_001, GSMUA_Achr5G01120_001, GSMUA_Achr5G01140_001, GSMUA_Achr5G01160_001, GSMUA_Achr5G01190_001, GSMUA_Achr5G01200_001, GSMUA_Achr5G01210_001, GSMUA_Achr5G01240_001, GSMUA_Achr5G01280_001, GSMUA_Achr5G01290_001, GSMUA_Achr5G01300_001, GSMUA_Achr5G01310_001, GSMUA_Achr5G01380_001, GSMUA_Achr5G01420_001, GSMUA_Achr5G01430_001, GSMUA_Achr5G01510_001, GSMUA_Achr5G01590_001, GSMUA_Achr5G01690_001, GSMUA_Achr5G01700_001, GSMUA_Achr5G01710_001, GSMUA_Achr5G01720_001, GSMUA_Achr5G01770_001,
GSMUA_Achr5G01780_001, GSMUA_Achr5G01850_001, GSMUA_Achr5G01870_001, GSMUA_Achr5G01950_001, GSMUA_Achr5G01960_001, GSMUA_Achr5G01980_001, GSMUA_Achr5G02000_001, GSMUA_Achr5G02090_001, GSMUA_Achr5G02100_001, GSMUA_Achr5G02120_001, GSMUA_Achr5G02150_001, GSMUA_Achr5G02190_001, GSMUA_Achr5G02200_001, GSMUA_Achr5G02220_001, GSMUA_Achr5G02230_001, GSMUA_Achr5G02240_001, GSMUA_Achr5G02270_001, GSMUA_Achr5G02280_001, GSMUA_Achr5G02310_001, GSMUA_Achr5G02360_001, GSMUA_Achr5G02380_001, GSMUA_Achr5G02410_001, GSMUA_Achr5G02430_001, GSMUA_Achr5G02580_001, GSMUA_Achr5G02613_001,
GSMUA_Achr5G02690_001, GSMUA_Achr5G02740_001, GSMUA_Achr5G02750_001, GSMUA_Achr5G02830_001, GSMUA_Achr5G02910_001, GSMUA_Achr5G02920_001, GSMUA_Achr5G02940_001, GSMUA_Achr5G02990_001, GSMUA_Achr5G03042_001, GSMUA_Achr5G03070_001, GSMUA_Achr5G03090_001, GSMUA_Achr5G03100_001, GSMUA_Achr5G03120_001, GSMUA_Achr5G03340_001, GSMUA_Achr5G03390_001, GSMUA_Achr5G03400_001, GSMUA_Achr5G03420_001, GSMUA_Achr5G03490_001, GSMUA_Achr5G03520_001, GSMUA_Achr5G03540_001, GSMUA_Achr5G03620_001, GSMUA_Achr5G03630_001, GSMUA_Achr5G03670_001, GSMUA_Achr5G03770_001, GSMUA_Achr5G03820_001,
GSMUA_Achr5G03920_001, GSMUA_Achr5G03930_001, GSMUA_Achr5G04010_001, GSMUA_Achr5G04020_001, GSMUA_Achr5G04110_001, GSMUA_Achr5G04170_001, GSMUA_Achr5G04180_001, GSMUA_Achr5G04310_001, GSMUA_Achr5G04340_001, GSMUA_Achr5G04350_001, GSMUA_Achr5G04360_001, GSMUA_Achr5G04380_001, GSMUA_Achr5G04392_001, GSMUA_Achr5G04420_001, GSMUA_Achr5G04440_001, GSMUA_Achr5G04450_001, GSMUA_Achr5G04472_001, GSMUA_Achr5G04480_001, GSMUA_Achr5G04500_001, GSMUA_Achr5G04540_001, GSMUA_Achr5G04650_001, GSMUA_Achr5G04670_001, GSMUA_Achr5G04710_001, GSMUA_Achr5G04770_001, GSMUA_Achr5G04800_001,
GSMUA_Achr5G04830_001, GSMUA_Achr5G04870_001, GSMUA_Achr5G04880_001, GSMUA_Achr5G04920_001, GSMUA_Achr5G04930_001, GSMUA_Achr5G04990_001, GSMUA_Achr5G05090_001, GSMUA_Achr5G05120_001, GSMUA_Achr5G05140_001, GSMUA_Achr5G05160_001, GSMUA_Achr5G05170_001, GSMUA_Achr5G05180_001, GSMUA_Achr5G05190_001, GSMUA_Achr5G05230_001, GSMUA_Achr5G05260_001, GSMUA_Achr5G05270_001, GSMUA_Achr5G05310_001, GSMUA_Achr5G05350_001, GSMUA_Achr5G05360_001, GSMUA_Achr5G05420_001, GSMUA_Achr5G05500_001, GSMUA_Achr5G05570_001, GSMUA_Achr5G05600_001, GSMUA_Achr5G05610_001, GSMUA_Achr5G05640_001,
GSMUA_Achr5G05680_001, GSMUA_Achr5G05780_001, GSMUA_Achr5G05790_001, GSMUA_Achr5G05792_001, GSMUA_Achr5G05820_001, GSMUA_Achr5G05840_001, GSMUA_Achr5G05880_001, GSMUA_Achr5G05910_001, GSMUA_Achr5G05940_001, GSMUA_Achr5G05960_001, GSMUA_Achr5G05980_001, GSMUA_Achr5G06050_001, GSMUA_Achr5G06070_001, GSMUA_Achr5G06130_001, GSMUA_Achr5G06190_001, GSMUA_Achr5G06200_001, GSMUA_Achr5G06390_001, GSMUA_Achr5G06400_001, GSMUA_Achr5G06420_001, GSMUA_Achr5G06480_001, GSMUA_Achr5G06520_001, GSMUA_Achr5G06550_001, GSMUA_Achr5G06590_001, GSMUA_Achr5G06600_001, GSMUA_Achr5G06620_001,
GSMUA_Achr5G06640_001, GSMUA_Achr5G06650_001, GSMUA_Achr5G06660_001, GSMUA_Achr5G06790_001, GSMUA_Achr5G06810_001, GSMUA_Achr5G06820_001, GSMUA_Achr5G06830_001, GSMUA_Achr5G06860_001, GSMUA_Achr5G06960_001, GSMUA_Achr5G07020_001, GSMUA_Achr5G07050_001, GSMUA_Achr5G07090_001, GSMUA_Achr5G07110_001, GSMUA_Achr5G07150_001, GSMUA_Achr5G07170_001, GSMUA_Achr5G07220_001, GSMUA_Achr5G07240_001, GSMUA_Achr5G07262_001, GSMUA_Achr5G07290_001, GSMUA_Achr5G07420_001, GSMUA_Achr5G07430_001, GSMUA_Achr5G07460_001, GSMUA_Achr5G07510_001, GSMUA_Achr5G07520_001, GSMUA_Achr5G07530_001,
GSMUA_Achr5G07550_001, GSMUA_Achr5G07640_001, GSMUA_Achr5G07660_001, GSMUA_Achr5G07720_001, GSMUA_Achr5G07760_001, GSMUA_Achr5G07840_001, GSMUA_Achr5G07890_001, GSMUA_Achr5G07900_001, GSMUA_Achr5G07910_001, GSMUA_Achr5G07970_001, GSMUA_Achr5G08000_001, GSMUA_Achr5G08050_001, GSMUA_Achr5G08060_001, GSMUA_Achr5G08080_001, GSMUA_Achr5G08100_001, GSMUA_Achr5G08160_001, GSMUA_Achr5G08170_001, GSMUA_Achr5G08220_001, GSMUA_Achr5G08230_001, GSMUA_Achr5G08520_001, GSMUA_Achr5G08540_001, GSMUA_Achr5G08550_001, GSMUA_Achr5G08560_001, GSMUA_Achr5G08580_001, GSMUA_Achr5G08620_001
